One subsystem of AGORA2 Enterococcus sp C1, a genome-scale metabolic model of Enterococcus sp C1, version 2.01: 13 reactions and 15 genes.

reaction | equation | compartment | EC | gene rule | PMID
D-Fructose 1-Phosphate D-Glyceraldehyde-3-Phosphate-Lyase | D-Fructose 1-phosphate ⇌ Dihydroxyacetone phosphate + D-Glyceraldehyde | cytosol | 4.1.2.13 | YS9_RS11605 or YS9_RS07540 or YS9_RS08315 | -
Rhamnulose-1-phosphate aldolase | L-Rhamnulose 1-phosphate ⇌ Dihydroxyacetone phosphate + (S)-lactaldehyde | cytosol | 4.1.2.19 | YS9_RS12990 | -
Hexokinase (D-Mannose:ATP) | ATP + D-Mannose → ADP + proton + D-Mannose 6-phosphate | cytosol | 2.7.1.1, 2.7.1.7 | - | -
Mannose-6-Phosphate Isomerase | D-Mannose 6-phosphate ⇌ D-Fructose 6-phosphate | cytosol | 5.3.1.8 | YS9_RS00495 | -
D-Fructose-6-phosphate D-erythrose-4-phosphate-lyase | D-Fructose 6-phosphate + hydrogenphosphate → Acetyl phosphate + D-Erythrose 4-phosphate + Water | cytosol | 4.1.2.22 | YS9_RS00315 | -
mannitol-1-phosphate 5-dehydrogenase | D-Mannitol 1-phosphate + Nicotinamide adenine dinucleotide ⇌ D-Fructose 6-phosphate + proton + Nicotinamide adenine dinucleotide - reduced | cytosol | 1.1.1.17 | YS9_RS15235 | -
sorbitol-6-phosphate dehydrogenase | Nicotinamide adenine dinucleotide + D-Sorbitol 6-phosphate ⇌ D-Fructose 6-phosphate + proton + Nicotinamide adenine dinucleotide - reduced | cytosol | 1.1.1.140 | YS9_RS11100 | -
Phosphomannomutase | D-Mannose 1-phosphate ⇌ D-Mannose 6-phosphate | cytosol | 5.4.2.8 | YS9_RS08040 | -
Alpha-galactosidase (EC 3.2.1.22) | Water + mannotriose (beta-1,4) ⇌ D-Galactose + Melibiose | cytosol | 3.2.1.22 | YS9_RS07365 or YS9_RS06540 or YS9_RS06860 | -
L-rhamnose isomerase | L-Rhamnose ⇌ L-Rhamnulose | cytosol | 5.3.1.14 | YS9_RS12985 | -
rhamnulokinase | ATP + L-Rhamnulose → ADP + proton + L-Rhamnulose 1-phosphate | cytosol | 2.7.1.5 | YS9_RS12980 | -
xylose isomerase | D-glucose ⇌ D-Fructose | cytosol | 5.3.1.5 | YS9_RS11810 | -
Hexokinase (D-Fructose:ATP) | ATP + D-Fructose → ADP + D-Fructose 6-phosphate + proton | cytosol | 2.7.1.1, 2.7.1.4 | - | -

Genes: YS9_RS00315, YS9_RS11605, YS9_RS07540, YS9_RS08315, YS9_RS15235, YS9_RS00495, YS9_RS07365, YS9_RS06540, YS9_RS06860, YS9_RS08040, YS9_RS12985, YS9_RS12980, YS9_RS12990, YS9_RS11100, YS9_RS11810

Subsystem: Fructose and mannose metabolism